KBase model GCF_000179575.2: genome-scale metabolic model of Methanothermococcus okinawensis IH1

The model has 637 reactions, 670 metabolites and 307 genes. Metabolites by compartment: cytosol 641, extracellular space 29.
The model file names no subsystems; reactions are grouped by the subsystem or pathway that their identifiers have in BiGG, VMH, KEGG or MetaCyc, so a group may be only a fragment of its pathway.

Subsystems (reactions, genes):
- Reactions with no subsystem: 138, 57
- Exchange and demand reactions: 32, 0
- Porphyrin and chlorophyll metabolism: 28, 15
- Glycerophospholipid metabolism: 27, 3
- Purine metabolism: 26, 21
- Pyrimidine metabolism: 24, 21
- Phenylalanine, tyrosine and tryptophan biosynthesis: 19, 16
- Transport: 18, 13
- Lipopolysaccharide biosynthesis: 18, 2
- Glycolysis / Gluconeogenesis: 14, 15
- Glycine, serine and threonine metabolism: 12, 10
- Methane metabolism: 12, 23
- Ubiquinone and other terpenoid-quinone biosynthesis: 12, 3
- Pantothenate and CoA biosynthesis: 11, 5
- Arginine and proline metabolism: 11, 7
- Histidine metabolism: 10, 10
- Terpenoid backbone biosynthesis: 10, 4
- Cysteine and methionine metabolism: 10, 7
- Lipopolysaccharide Biosynthesis / Recycling: 10, 0
- Riboflavin metabolism: 9, 4
- Nicotinate and nicotinamide metabolism: 9, 5
- Alanine, aspartate and glutamate metabolism: 8, 8
- Valine, leucine and isoleucine biosynthesis: 8, 7
- Amino sugar and nucleotide sugar metabolism: 8, 4
- Folate biosynthesis: 8, 1
- Inorganic Ion Transport and Metabolism: 6, 6
- Lysine biosynthesis: 6, 2
- Peptidoglycan biosynthesis: 6, 2
- Pentose phosphate pathway: 6, 7
- Streptomycin biosynthesis: 5, 5
- Thiamine metabolism: 5, 2
- Transport, Inner Membrane: 5, 8
- Valine, leucine and isoleucine degradation: 5, 1
- Nitrogen metabolism: 5, 6
- Fatty acid biosynthesis: 5, 0
- Cofactor and Prosthetic Group Biosynthesis: 4, 2
- Fructose and mannose metabolism: 4, 5
- Citrate cycle (TCA cycle): 4, 5
- Biotin metabolism: 4, 4
- Glyoxylate and dicarboxylate metabolism: 3, 3
- Propanoate metabolism: 3, 1
- Fatty Acid Degradation: 3, 0
- Cell Envelope Biosynthesis: 3, 0
- D-Glutamine and D-glutamate metabolism: 3, 0
- One carbon pool by folate: 3, 0
- Oxidative Phosphorylation: 2, 5
- Inositol phosphate metabolism: 2, 1
- Pyruvate metabolism: 2, 1
- superpathway of chorismate metabolism: 2, 1
- Citric Acid Cycle: 2, 2
- Glutathione metabolism: 2, 2
- adenosylcobalamin biosynthesis II (aerobic): 2, 1
- Vitamin B6 metabolism: 2, 3
- Fatty Acid Metabolism: 2, 0
- Sulfur metabolism: 2, 0
- Caffeine metabolism: 2, 0
- Lipid A-core biosynthesis (E. coli K-12): 2, 0
- beta-Alanine metabolism: 2, 0
- Valine, leucine, and isoleucine metabolism: 2, 0
- (aminomethyl)phosphonate degradation: 1, 1
- Transport, Vacuolar: 1, 0
- Purine and Pyrimidine Biosynthesis: 1, 2
- Peptidoglycan Metabolism: 1, 1
- Synthesis and degradation of ketone bodies: 1, 1
- Pentose and glucuronate interconversions: 1, 1
- Lysine degradation: 1, 0
- Galactose metabolism: 1, 1
- aerobic respiration I (cytochrome c): 1, 2
- Selenocompound metabolism: 1, 1
- Carbon fixation in photosynthetic organisms: 1, 2
- Central Metabolism: 1, 3
- Carbon fixation pathways in prokaryotes: 1, 2
- Channel-type facilitator: 1, 2
- superpathway of histidine, purine, and pyrimidine biosynthesis: 1, 2
- superpathway of purine nucleotides de novo biosynthesis II: 1, 1
- Phenylalanine metabolism: 1, 2
- Alternate Carbon Metabolism: 1, 0
- Threonine and Lysine Metabolism: 1, 0
- Fatty acid elongation: 1, 0
- Nucleotide Salvage Pathway: 1, 0
- D-Alanine metabolism: 1, 0
- L-lysine biosynthesis I: 1, 0
- Fatty acid synthesis: 1, 0
- L-isoleucine degradation I: 1, 0
- formaldehyde assimilation I (serine pathway): 1, 0
- Teichoic acid biosynthesis: 1, 0
- superpathway of (Kdo)2-lipid A biosynthesis: 1, 0
- Toluene degradation: 1, 0

Biomass reaction GramNegativeBiomass auto biomass: 35.5403 H2O + 40.1102 ATP + 0.00309647 NAD + 0.00309647 NADP + 0.00309647 CoA + 0.00309647 FAD + 0.00309647 Pyridoxal phosphate + 0.00309647 S-Adenosyl-L-methionine + 0.219088 L-Glutamate + 0.00309647 Heme + 0.00309647 Mn2+ + 0.50987 Glycine + 0.00309647 Zn2+ + 0.427934 L-Alanine + 0.135407 GTP + 0.285438 L-Lysine + 0.200831 L-Aspartate + 0.00309647 GSH + 0.00309647 Sulfate + 0.246697 L-Arginine + 0.0841036 CTP + 0.219088 L-Glutamine + 0.179456 L-Serine + 0.00309647 TPP + 0.00309647 Cu2+ + 0.127801 L-Methionine + 0.0908319 UTP + 0.00309647 Ca2+ + 0.0472019 L-Tryptophan + 0.154519 L-Phenylalanine + 0.120677 L-Tyrosine + 0.0761465 L-Cysteine + 0.00309647 Tetrahydrofolate + 0.00309647 Cl- + 0.375389 L-Leucine + 0.0226581 dATP + 0.00309647 Putrescine + 0.0792636 L-Histidine + 0.184355 L-Proline + 0.200831 L-Asparagine + 0.00309647 Co2+ + 0.352233 L-Valine + 0.211073 L-Threonine + 0.00309647 Calomide + 0.00309647 10-Formyltetrahydrofolate + 0.00309647 K+ + 0.00309647 Riboflavin + 0.00939012 dGTP + 0.00309647 Mg + 0.00309647 Spermidine + 0.241799 L-Isoleucine + 0.00309647 5-Methyltetrahydrofolate + 0.00939012 dCTP + 0.0226581 TTP + 0.00309647 Siroheme + 0.0250106 Bactoprenyl diphosphate + 0.00309647 Fe2+ + 0.00309647 fe3 + 0.00309647 ACP + 0.00309647 2-Demethylmenaquinone 8 + 0.0250106 core oligosaccharide lipid A + 0.00309647 Menaquinone 8 + 0.010648 phosphatidylethanolamine dioctadecanoyl + 0.010648 Phosphatidylglycerol dioctadecanoyl + 0.00309647 Ubiquinone-8 + 0.0250106 Peptidoglycan polymer (n subunits) + 0.010648 Diisoheptadecanoylphosphatidylethanolamine + 0.010648 Dianteisoheptadecanoylphosphatidylethanolamine + 0.010648 Diisoheptadecanoylphosphatidylglycerol + 0.010648 Dianteisoheptadecanoylphosphatidylglycerol + 0.010648 Stearoylcardiolipin (B. subtilis) + 0.010648 Isoheptadecanoylcardiolipin (B. subtilis) + 0.010648 Anteisoheptadecanoylcardiolipin (B. subtilis) + Protein biosynthesis + DNA replication + RNA transcription => 40 ADP + 39.9969 Phosphate + 0.484614 PPi + 40 H+ + 0.00309647 Dimethylbenzimidazole + 0.00309647 Cobinamide + Biomass + 0.00309647 apo-ACP + 0.0250106 Peptidoglycan polymer (n-1 subunits)